Organism: Sulfuriferula multivorans. Proteins placed by automatic annotation (unreviewed entries).

Member: preQ1 synthase (EC 1.7.1.13). Genes: queF (SFMTTN_1917, A0A401JEQ4)
  7-aminomethyl-7-carbaguanine + 2 NADP(+) = 7-cyano-7-carbaguanine + 2 NADPH + 3 H(+) [RHEA:13409]
Member: tRNA-guanosine(34) preQ1 transglycosylase (EC 2.4.2.29). Genes: tgt (SFMTTN_2683, A0A401JGX1)
  7-aminomethyl-7-carbaguanine + guanosine(34) in tRNA = 7-aminomethyl-7-carbaguanosine(34) in tRNA + guanine [RHEA:24104]
Member: S-adenosylmethionine:tRNA ribosyltransferase-isomerase (EC 2.4.99.17). Genes: queA (SFMTTN_2684, A0A401JGU3)
  7-aminomethyl-7-carbaguanosine(34) in tRNA + S-adenosyl-L-methionine = epoxyqueuosine(34) in tRNA + adenine + L-methionine + 2 H(+) [RHEA:32155]
Member: epoxyqueuosine reductase (EC 1.17.99.6). Genes: queG (SFMTTN_0398, A0A401JAB4)
  epoxyqueuosine(34) in tRNA + AH2 = queuosine(34) in tRNA + A + H2O [RHEA:32159]

Pathway: tRNA-queuosine biosynthesis (trna modification) in Sulfuriferula multivorans.
